# Nutrient uptake > nitrogen assimilation > nitrate assimilation

Organism: Tarenaya hassleriana
Source: MapMan bin assignment (PLAZA 5.0)

Nutrient uptake > nitrogen assimilation > nitrate assimilation > nitrate reductase (3):
THA.LOC104813138 THA.LOC104813644 THA.LOC104817024

Nutrient uptake > nitrogen assimilation > nitrate assimilation > nitrite reductase (2):
THA.LOC104807271, THA.LOC104819578

Identifier: 25.1.3
Parent bin: Nutrient uptake > nitrogen assimilation
Child terms with annotated genes: Nutrient uptake > nitrogen assimilation > nitrate assimilation > nitrate reductase (3); Nutrient uptake > nitrogen assimilation > nitrate assimilation > nitrite reductase (2)
